Organism: Candidozyma duobushaemuli. Proteins placed by automatic annotation (unreviewed entries).

Sub-pathway: dehydro-D-arabinono-1,4-lactone from D-arabinose
Step 2 of 2: D-arabinono-1,4-lactone oxidase (EC 1.1.3.37). Genes: CXQ87_004561 (A0A2V1AH27)
  D-arabinono-1,4-lactone + O2 = dehydro-D-arabinono-1,4-lactone + H2O2 + H(+) [RHEA:23756]

Pathway: D-erythroascorbate biosynthesis (cofactor biosynthesis) in Candidozyma duobushaemuli.
